Organism: Flammeovirga pacifica. Proteins placed by automatic annotation (unreviewed entries).

Sub-pathway: 5-aminolevulinate from L-glutamyl-tRNA(Glu)
Step 1 of 2: glutamyl-tRNA reductase (EC 1.2.1.70). Genes: hemA (NH26_08330, A0A1S1YZD0)
  (S)-4-amino-5-oxopentanoate + tRNA(Glu) + NADP(+) = L-glutamyl-tRNA(Glu) + NADPH + H(+) [RHEA:12344]
Step 2 of 2: glutamate-1-semialdehyde 2,1-aminomutase (EC 5.4.3.8). Genes: hemL (NH26_02485, A0A1S1YWM9)
  (S)-4-amino-5-oxopentanoate = 5-aminolevulinate [RHEA:14265]

Sub-pathway: coproporphyrinogen-III from 5-aminolevulinate
Step 1 of 4: porphobilinogen synthase (EC 4.2.1.24). Genes: NH26_00470 (A0A1S1YVS0)
  2 5-aminolevulinate = porphobilinogen + 2 H2O + H(+) [RHEA:24064]
Step 4 of 4: uroporphyrinogen decarboxylase (EC 4.1.1.37). Genes: hemE (NH26_04720, A0A1S1YXF9)
  uroporphyrinogen III + 4 H(+) = coproporphyrinogen III + 4 CO2 [RHEA:19865]

Sub-pathway: protoporphyrinogen-IX from coproporphyrinogen-III (AdoMet route)
Step 1 of 1: coproporphyrinogen dehydrogenase (EC 1.3.98.3). Genes: NH26_17405 (A0A1S1Z4A8)
  coproporphyrinogen III + 2 S-adenosyl-L-methionine = protoporphyrinogen IX + 2 5'-deoxyadenosine + 2 L-methionine + 2 CO2 [RHEA:15425]

Pathway: protoporphyrin-IX biosynthesis (porphyrin-containing compound metabolism) in Flammeovirga pacifica.
